A KEGG organism pathway
Organism: Ficedula albicollis (collared flycatcher) (Eukaryotes > Animals > Birds > Passeriformes)
Derived from the reference map by orthology, which does not show that the pathway is active here.

[Interactions and regulation (reference wiring, genes placed by orthology)]
  Key: -> activation, -| inhibition, => induced expression, =| repressed expression, --- binding, -+- dissociation, ..> indirect effect, -/- lost interaction, ... state change.
  LSP1 -> HRAS group (HRAS, KRAS, NRAS, MRAS, RRAS2) (phosphorylation, indirect effect)
  HRAS group -> RAF1
  Calcium cation -> CALM1 group (CALM1, CALM2, CALML4, 101817508 [CALM])
  CALM1 group -> PPP3CC group (PPP3CC, PPP3CB, PPP3CA, PPP3R1)
  PPP3CC group -> NFATC1/NFATC2/NFATC3 (dephosphorylation)
  NFATC1/NFATC2/NFATC3 => IL2; IL10; EGR2/EGR3; PTGS2
  CBLB -| SYK (ubiquitination)
  SYK -> PLCG2
  SYK --- PTPN11
  SYK -> MAP3K14 (phosphorylation, indirect effect)
  PLCG2 -> D-myo-Inositol 1,4,5-trisphosphate; Diacylglycerol
  D-myo-Inositol 1,4,5-trisphosphate -> ITPR1/ITPR2/ITPR3
  MAP3K14 -> CHUK (phosphorylation)
  CHUK -> NFKB2 (phosphorylation)
  SYK -> CARD9
  CARD9 --- BCL10
  BCL10 --- MALT1/101808090 [MALT1]/101818876 [MALT1]
  PRKCD -> MAPK1
  PRKCD -> CARD9 (phosphorylation)
  MAPK1 -> Hydrogen peroxide/Hydroxyl radical (indirect effect)
  the complex of CARD9 + BCL10 + MALT1/101808090 [MALT1]/101818876 [MALT1] -> the complex of 101821038 [IKBKG] + CHUK/IKBKB; MAPK12 group (MAPK12, MAPK11, MAPK13, MAPK14); MAPK10/MAPK8/MAPK9; MAPK1
  MAPK1 -> JUN (phosphorylation)
  MAPK10/MAPK8/MAPK9 -> JUN (phosphorylation)
  MAPK12 group -> JUN (phosphorylation)
  the complex of 101821038 [IKBKG] + CHUK/IKBKB phosphorylates NFKBIA
  NFKBIA -+- NFKB1
  the complex of CARD9 + BCL10 + MALT1/101808090 [MALT1]/101818876 [MALT1] -> 101814031 [CASP8]/101815602 [CASP8]; the complex of 101821038 [IKBKG] + CHUK/IKBKB; MAPK12 group; MAPK10/MAPK8/MAPK9; MAPK1
  the complex of 101821038 [IKBKG] + CHUK/IKBKB phosphorylates NFKBIA
  NFKBIA -+- NFKB1
  101821038 [IKBKG] --- CHUK/IKBKB
  JUN => IL12A/IL12B
  NFKB1 => IL1B; IL6; IL12A/IL12B; IL10
  LSP1 --- ARHGEF12
  LSP1 -> SRC (indirect effect)
  ARHGEF12 -> HRAS group; RHOA
  RHOA -> PAK1 (indirect effect)
  PAK1 -> RAF1 (phosphorylation)
  RAF1 --- KSR1; PLK3
  SRC -> RAF1 (phosphorylation)
  LSP1 --- IKBKE; CYLD/101814338 [CYLD]
  IKBKE -> STAT1 (phosphorylation)
  IKBKE -| CYLD/101814338 [CYLD] (phosphorylation)
  NFKB1 => IL6; IL10; IL12A/IL12B
  STAT1 --- 101821433 [STAT2]
  NFKB1 => IL6; IL1B
  Mycobacterial trehalose dimycolate -> 101820316 [CLEC4E] group (101820316 [CLEC4E], 101821099 [CLEC4E], 107603843 [CLEC4E], 107604444 [CLEC4E], 107604500 [CLEC4E])
  D-Mannose -> 101820316 [CLEC4E] group
  the complex of CARD9 + BCL10 + MALT1/101808090 [MALT1]/101818876 [MALT1] -> the complex of 101821038 [IKBKG] + CHUK/IKBKB
  the complex of CARD9 + BCL10 + MALT1/101808090 [MALT1]/101818876 [MALT1] -> PIK3CD group (PIK3CD, PIK3CA, PIK3CB, PIK3R2, PIK3R3, PIK3R1) (indirect effect)
  PIK3CD group -> AKT1/AKT3 (indirect effect)
  AKT1/AKT3 -> MDM2 (phosphorylation)
  the complex of 101821038 [IKBKG] + CHUK/IKBKB phosphorylates NFKBIA
  NFKBIA -+- NFKB1
  MDM2 --- IRF1
  NFKB1 => IL10; CCL17
  NFKB1 =| IL6; IL12A/IL12B
  the complex of MDM2 + IRF1 =| IL12A/IL12B
  the complex of CARD9 + BCL10 + MALT1/101808090 [MALT1]/101818876 [MALT1] -> the complex of 101821038 [IKBKG] + CHUK/IKBKB
  NFKB1 => IL6; IL12A/IL12B; IL1B

[Genes]
  LSP1 (101813231): lymphocyte-specific protein 1 [K14957]
  HRAS (101811520): HRas proto-oncogene, GTPase [K02833]
  KRAS (101809651): KRAS proto-oncogene, GTPase [K07827]
  NRAS (101813585): neuroblastoma RAS viral oncogene homolog [K07828]
  MRAS (101818393): muscle RAS oncogene homolog [K07831]
  RRAS2 (101816569): related RAS viral (r-ras) oncogene homolog 2 [K07830]
  RAF1 (101816261): Raf-1 proto-oncogene, serine/threonine kinase [K04366; EC 2.7.11.1]
  IL12A (101809609): interleukin 12A [K05406]
  IL12B (101814108): interleukin 12B [K05425]
  IL1B (101819115): interleukin-1 beta [K04519]
  SYK (101821765): spleen associated tyrosine kinase [K05855; EC 2.7.10.2]
  PTPN11 (101811730): protein tyrosine phosphatase, non-receptor type 11 [K07293; EC 3.1.3.48]
  MAP3K14 (101813386): mitogen-activated protein kinase kinase kinase 14 [K04466; EC 2.7.11.25]
  CHUK (101812706): conserved helix-loop-helix ubiquitous kinase [K04467; EC 2.7.11.10]
  NFKB2 (101808344): nuclear factor kappa B subunit 2 [K04469]
  PLCG2 (101811465): phospholipase C gamma 2 [K05859; EC 3.1.4.11]
  ITPR1 (101816592): inositol 1,4,5-trisphosphate receptor type 1 [K04958]
  ITPR2 (101811180): inositol 1,4,5-trisphosphate receptor type 2 [K04959]
  ITPR3 (101809694): inositol 1,4,5-trisphosphate receptor type 3 [K04960]
  CALM1 (101808084): calmodulin 1 [K02183]
  CALM2 (101813679): calmodulin 2 [K02183]
  101817508: calmodulin, striated muscle [K02183]
  CALML4 (101818195): calmodulin like 4 [K02183]
  PPP3CC (101807808): serine/threonine-protein phosphatase 2B catalytic subunit gamma isoform [K04348; EC 3.1.3.16]
  PPP3CB (101813689): protein phosphatase 3 catalytic subunit beta [K04348; EC 3.1.3.16]
  PPP3CA (101818111): protein phosphatase 3 catalytic subunit alpha [K04348; EC 3.1.3.16]
  PPP3R1 (101820532): protein phosphatase 3 regulatory subunit B, alpha [K06268]
  NFATC1 (101811894): nuclear factor of activated T-cells 1 [K04446]
  NFATC2 (101811165): nuclear factor of activated T-cells 2 [K17332]
  NFATC3 (101811207): nuclear factor of activated T-cells 3 [K17333]
  IL2 (101807567): uncharacterized LOC101807567 [K05429]
  IL10 (101814435): interleukin 10 [K05443]
  EGR2 (101808923): early growth response 2 [K12496]
  EGR3 (101817759): early growth response 3 [K12497]
  PTGS2 (101816125): prostaglandin-endoperoxide synthase 2 [K11987; EC 1.14.99.1]
  PRKCD (101806370): protein kinase C delta [K06068; EC 2.7.11.13]
  MAPK1 (101815088): mitogen-activated protein kinase 1 [K04371; EC 2.7.11.24]
  CARD9 (101815228): caspase recruitment domain family member 9 [K12794]
  BCL10 (101810557): B-cell CLL/lymphoma 10 [K07368]
  MALT1 (101806212): MALT1 paracaspase [K07369; EC 3.4.22.-]
  101808090: mucosa-associated lymphoid tissue lymphoma translocation protein 1-like [K07369; EC 3.4.22.-]
  101818876: mucosa-associated lymphoid tissue lymphoma translocation protein 1-like [K07369; EC 3.4.22.-]
  101814031: caspase-8-like [K04398; EC 3.4.22.61]
  101815602: caspase-8-like [K04398; EC 3.4.22.61]
  101821038: uncharacterized LOC101821038 [K07210]
  IKBKB (101809821): inhibitor of nuclear factor kappa B kinase subunit beta [K07209; EC 2.7.11.10]
  NFKBIA (101816754): NFKB inhibitor alpha [K04734]
  NFKB1 (101815528): nuclear factor kappa B subunit 1 [K02580]
  IL6 (101806545): interleukin 6 [K05405]
  MAPK12 (101807358): mitogen-activated protein kinase 12 [K04441; EC 2.7.11.24]
  MAPK11 (101814783): mitogen-activated protein kinase 11 [K04441; EC 2.7.11.24]
  MAPK13 (101817434): mitogen-activated protein kinase 13 [K04441; EC 2.7.11.24]
  MAPK14 (101819980): mitogen-activated protein kinase 14 [K04441; EC 2.7.11.24]
  MAPK10 (101809052): mitogen-activated protein kinase 10 [K04440; EC 2.7.11.24]
  MAPK8 (101817339): mitogen-activated protein kinase 8 [K04440; EC 2.7.11.24]
  MAPK9 (101819306): mitogen-activated protein kinase 9 [K04440; EC 2.7.11.24]
  JUN (101816255): Jun proto-oncogene, AP-1 transcription factor subunit [K04448]
  CBLB (101810847): Cbl proto-oncogene B [K22517; EC 2.3.2.27]
  ARHGEF12 (101809691): Rho guanine nucleotide exchange factor 12 [K07532]
  RHOA (101806310): ras homolog family member A [K04513]
  PAK1 (101820258): p21 (RAC1) activated kinase 1 [K04409; EC 2.7.11.1]
  KSR1 (101815232): kinase suppressor of ras 1 [K14958]
  PLK3 (101813168): polo like kinase 3 [K08862; EC 2.7.11.21]
  SRC (101809008): SRC proto-oncogene, non-receptor tyrosine kinase [K05704; EC 2.7.10.2]
  IKBKE (101814828): inhibitor of nuclear factor kappa B kinase subunit epsilon [K07211; EC 2.7.11.10]
  STAT1 (101811260): signal transducer and activator of transcription 1 [K11220]
  101821433: nascent polypeptide-associated complex subunit alpha, muscle-specific form-like [K11221]
  101814338: ubiquitin carboxyl-terminal hydrolase CYLD-like [K08601; EC 3.4.19.12]
  CYLD (101815147): CYLD lysine 63 deubiquitinase [K08601; EC 3.4.19.12]
  CCL17 (101806309): C-C motif chemokine ligand 17 [K21083]
  101820316: C-type lectin domain family 4 member D-like [K10059]
  101821099: C-type lectin domain family 4 member E-like [K10059]
  107603843: C-type lectin domain family 4 member E-like [K10059]
  107604444: C-type lectin domain family 4 member D-like [K10059]
  107604500: C-type lectin domain family 4 member D-like [K10059]
  PIK3CD (101811931): phosphatidylinositol-4,5-bisphosphate 3-kinase catalytic subunit delta [K00922; EC 2.7.1.153]
  PIK3CA (101814811): phosphatidylinositol-4,5-bisphosphate 3-kinase catalytic subunit alpha [K00922; EC 2.7.1.153]
  PIK3CB (101821801): phosphatidylinositol-4,5-bisphosphate 3-kinase catalytic subunit beta [K00922; EC 2.7.1.153]
  PIK3R2 (101811808): phosphoinositide-3-kinase regulatory subunit 2 [K02649]
  PIK3R3 (101812251): phosphoinositide-3-kinase regulatory subunit 3 [K02649]
  PIK3R1 (101820843): phosphoinositide-3-kinase regulatory subunit 1 [K02649]
  AKT1 (101814876): AKT serine/threonine kinase 1 [K04456; EC 2.7.11.1]
  AKT3 (101819472): AKT serine/threonine kinase 3 [K04456; EC 2.7.11.1]
  MDM2 (101813089): MDM2 proto-oncogene [K06643; EC 2.3.2.27]
  IRF1 (101817157): interferon regulatory factor 1 [K09444]

Name of this pathway: C-type lectin receptor signaling pathway - Ficedula albicollis (collared flycatcher)
KEGG pathway fab04625
Class: Organismal Systems > Immune system

C-type lectin receptors (CLRs) are a large superfamily of proteins characterized by the presence of one or more C-type lectin-like domains (CTLDs). CLRs function as pattern-recognition receptors (PRRs) for pathogen-derived ligands in dendric cells, macrophages, neutrophils, etc., such as Dectin-1 and Dectin-2 for recognition of fungi-derived B-glucan and high mannose-type carbohydrates. Upon ligand binding, CLRs stimulate intracellular signaling cascades that induce the production of inflammatory cytokines and chemokines, consequently triggering innate and adaptive immunity to pathogens.
